Oxidative phosphorylation in Ramlibacter montanisoli

Class: Energy metabolism. Proteins placed by automatic annotation (unreviewed entries).

Member: cytochrome-c oxidase (EC 7.1.1.9). Genes: ccoN (HK415_10250, A0A849KBD9), ctaD (HK415_16385, A0A849KG26)
  4 Fe(II)-[cytochrome c] + O2 + 8 H(+)(in) = 4 Fe(III)-[cytochrome c] + 2 H2O + 4 H(+)(out) [RHEA:11436]
